Organism: Cupriavidus cauae. Proteins placed by automatic annotation (unreviewed entries).

Other members. Genes: shc (F1599_02740, A0A5M8B587)

Pathway: hopanoid biosynthesis (secondary metabolite biosynthesis) in Cupriavidus cauae.
